Cysteine biosynthesis in Dactylococcopsis salina PCC 8305

Genome GCF_000317615.1 (Cyanobacteriota); 6 of 8 orthologous groups present.

- MET3, Sulfate adenylyltransferase small subunit (COG2046; EC 2.7.7.4): DACSA_RS00545 (WP_015227908.1, 393 aa)
  sulfate + ATP + H(+) = adenosine 5'-phosphosulfate + diphosphate
- CysC, Adenylylsulfate kinase (COG0529; EC 2.7.1.25): DACSA_RS07880 (WP_015229246.1, 178 aa)
  adenosine 5'-phosphosulfate + ATP = 3'-phosphoadenylyl sulfate + ADP + H(+)
- CysH, Phosphoadenylyl sulfate (PAPS) reductase (COG0175; EC 1.8.4.8): DACSA_RS01455 (WP_015228075.1, 237 aa), DACSA_RS09805 (WP_015229602.1, 520 aa), DACSA_RS12110 (WP_041235857.1, 252 aa)
  [thioredoxin]-disulfide + sulfite + adenosine 3',5'-bisphosphate + 2 H(+) = [thioredoxin]-dithiol + 3'-phosphoadenylyl sulfate
- CysI, Sulfite reductase beta subunit (hemoprotein) (COG0155; EC 1.8.1.2): DACSA_RS11815 (WP_015229974.1, 637 aa), DACSA_RS15980 (WP_015230746.1, 512 aa)
  hydrogen sulfide + 3 NADP(+) + 3 H2O = sulfite + 3 NADPH + 4 H(+)
- CysE, Serine acetyltransferase (COG1045; EC 2.3.1.30): DACSA_RS05450 (WP_041235703.1, 247 aa)
  L-serine + acetyl-CoA = O-acetyl-L-serine + CoA
- CysK, Cysteine synthase (COG0031; EC 2.5.1.47): DACSA_RS00850 (WP_015227966.1, 324 aa), DACSA_RS02350 (WP_015228241.1, 317 aa)
  O-acetyl-L-serine + hydrogen sulfide = L-cysteine + acetate
Not found in this genome: CysN (COG2895), CysJ (COG0369)
